Organism: Acetobacteroides hydrogenigenes. Proteins placed by automatic annotation (unreviewed entries).

Sub-pathway: glycine from L-serine
Step 1 of 1: glycine hydroxymethyltransferase (EC 2.1.2.1). Genes: glyA (CLV25_106163, A0A4R2EJB1)
  (6R)-5,10-methylene-5,6,7,8-tetrahydrofolate + glycine + H2O = (6S)-5,6,7,8-tetrahydrofolate + L-serine [RHEA:15481]

Pathway: glycine biosynthesis (amino-acid biosynthesis) in Acetobacteroides hydrogenigenes.
